Organism: Prunus mume
Source: PlantRegMap
Method: promoter motif matches that lie in conserved elements or pass the FunTFBS conservation filter

Targets with a functional binding site (FunTFBS) (11):
LOC103329690, LOC103341325, LOC103333135, LOC103330120, LOC103334432, LOC103332474, LOC103341464, LOC103320195, LOC103325446, LOC103325445, LOC103328209

Targets with a motif in a conserved element (153):
LOC103318668, LOC103319168, LOC103319268, LOC103319441, LOC103319704, LOC103320034, LOC103320136, LOC103320169, LOC103320339, LOC103320343, LOC103320716, LOC103320912, LOC103321047, LOC103321189, LOC103321290, LOC103321556, LOC103321557, LOC103321572, LOC103321757, LOC103321828, LOC103321855, LOC103321905, LOC103322013, LOC103322258, LOC103322404,
LOC103322637, LOC103322854, LOC103323103, LOC103323115, LOC103323249, LOC103323275, LOC103323795, LOC103324026, LOC103324063, LOC103324064, LOC103324343, LOC103324415, LOC103324693, LOC103324782, LOC103324998, LOC103325043, LOC103325092, LOC103325097, LOC103325103, LOC103325329, LOC103325345, LOC103325385, LOC103325850, LOC103326066, LOC103326260,
LOC103326439, LOC103326624, LOC103326879, LOC103327141, LOC103327253, LOC103327263, LOC103327317, LOC103328090, LOC103328149, LOC103328544, LOC103328766, LOC103329427, LOC103329484, LOC103329619, LOC103329716, LOC103329921, LOC103329985, LOC103330145, LOC103330267, LOC103330391, LOC103330474, LOC103330481, LOC103330838, LOC103331089, LOC103331263,
LOC103331703, LOC103331794, LOC103332089, LOC103332251, LOC103332639, LOC103332718, LOC103332775, LOC103332798, LOC103332895, LOC103333108, LOC103333150, LOC103333290, LOC103333386, LOC103333544, LOC103333676, LOC103333885, LOC103334060, LOC103334225, LOC103334358, LOC103334790, LOC103335177, LOC103335230, LOC103335339, LOC103335800, LOC103336257,
LOC103336258, LOC103336947, LOC103336984, LOC103337008, LOC103337059, LOC103337137, LOC103337229, LOC103337272, LOC103337291, LOC103337317, LOC103338227, LOC103338421, LOC103338688, LOC103338730, LOC103338850, LOC103338870, LOC103338947, LOC103338965, LOC103339141, LOC103339245, LOC103339295, LOC103339974, LOC103339989, LOC103340057, LOC103340197,
LOC103340270, LOC103340292, LOC103340355, LOC103340443, LOC103340551, LOC103340901, LOC103341276, LOC103341357, LOC103341736, LOC103342114, LOC103342120, LOC103342561, LOC103342914, LOC103343282, LOC103343284, LOC103344681, LOC103344699, LOC103344711, LOC107880148, LOC107880342, LOC107880548, LOC107880637, LOC107880640, LOC107880701, LOC107881485,
LOC107881580, TRNAF-GAA, TRNAT-AGU

Regulon: LOC103324823 targets
